# Cationic antimicrobial peptide (CAMP) resistance - Capnocytophaga gingivalis
KEGG pathway cgh01503
Organism: Capnocytophaga gingivalis (Prokaryotes > Bacteria > Bacteroidota > Capnocytophaga)
Derived from the reference map by orthology, which does not show that the pathway is active here.
Class: Human Diseases > Drug resistance: antimicrobial

## Interactions and regulation (reference wiring, genes placed by orthology)
* Key: -> activation, -| inhibition, => induced expression, =| repressed expression, --- binding, -+- dissociation, ..> indirect effect, -/- lost interaction, ... state change.
* CGC50_08450 [acrA]/CGC50_09385 [acrA] --- CGC50_09805 [tolC]/CGC50_05465 [tolC]/CGC50_06315 [tolC]
* CGC50_03065 [lpxA] -> KDO2-lipid A

## Genes
* CGC50_06380: N-acetylmuramoyl-L-alanine amidase [K01448; EC 3.5.1.28]
* CGC50_13385: peptidylprolyl isomerase [K03767; EC 5.2.1.8]
* CGC50_08450: efflux transporter periplasmic adaptor subunit [K03585]
* CGC50_09385: efflux transporter periplasmic adaptor subunit [K03585]
* CGC50_09805: transporter [K12340]
* CGC50_05465: transporter [K12340]
* CGC50_06315: transporter [K12340]
* CGC50_03065: acyl-[acyl-carrier-protein]--UDP-N-acetylglucosamine O-acyltransferase [K00677; EC 2.3.1.129]
